Organism: Prevotella intermedia. Proteins placed by automatic annotation (unreviewed entries).

Member: preQ1 synthase (EC 1.7.1.13). Genes: queF (D2S45_06865, A0A0H5B2C2)
  7-aminomethyl-7-carbaguanine + 2 NADP(+) = 7-cyano-7-carbaguanine + 2 NADPH + 3 H(+) [RHEA:13409]
Member: tRNA-guanosine(34) preQ1 transglycosylase (EC 2.4.2.29). Genes: tgt (D2S45_07335, A0A3R8HP95)
  7-aminomethyl-7-carbaguanine + guanosine(34) in tRNA = 7-aminomethyl-7-carbaguanosine(34) in tRNA + guanine [RHEA:24104]

Pathway: tRNA-queuosine biosynthesis (trna modification) in Prevotella intermedia.
